Clusters of the STRING functional association network
Organism: Manihot esculenta

Phosphoenolpyruvate carboxykinase activity, and Malate dehydrogenase (NADP+) activity: A0A251L901, A0A251LRQ2, A0A2C9U115, A0A2C9UEL3, A0A2C9UL99, A0A2C9UQU4, A0A2C9UWX9, A0A2C9VMM8, A0A2C9VQU7, A0A2C9W4Y0, A0A2C9WEJ5
Phosphoenolpyruvate carboxylase, and Phosphoenolpyruvate carboxykinase (ATP) activity: A0A251L901, A0A251LRQ2, A0A2C9UWX9, A0A2C9VQU7, A0A2C9WEJ5
Phosphoenolpyruvate carboxylase, and Malate dehydrogenase (NADP+) activity: A0A2C9U115, A0A2C9UEL3, A0A2C9UL99, A0A2C9VMM8, A0A2C9W4Y0
Aspartate/other aminotransferase, and Alanine metabolism: A0A2C9UYJ6, A0A2C9W2P7, A0A2C9W3S2, A0A2C9W747, A0A2C9WLN0
Mixed, incl. Leucine biosynthetic process, and Lactate dehydrogenase activity: A0A251LW48, A0A2C9U5A3, A0A2C9U9F3, A0A2C9UAX3, A0A2C9UCK3, A0A2C9UCX7, A0A2C9UNU7, A0A2C9UYW2, A0A2C9V7R4, A0A2C9V8S6, A0A2C9VKU7, A0A2C9W9D9, A0A2C9W9T7, A0A2C9WAE1, A0A2C9WAN2, A0A2C9WIP3, A0A2C9WIS8
Leucine biosynthetic process, and Malic enzyme, N-terminal domain: A0A251LW48, A0A2C9UAX3, A0A2C9UCX7, A0A2C9UYW2, A0A2C9V7R4, A0A2C9V8S6, A0A2C9VKU7, A0A2C9W9D9, A0A2C9WAE1, A0A2C9WIS8
3-Isopropylmalate dehydratase, catalytic domain, and Leucine biosynthetic process: A0A2C9UCX7, A0A2C9UYW2, A0A2C9W9D9, A0A2C9WAE1, A0A2C9WIS8
Malic enzyme, N-terminal domain, and FAD-linked oxidase, C-terminal: A0A251LW48, A0A2C9UAX3, A0A2C9V7R4, A0A2C9V8S6, A0A2C9VKU7
Mixed, incl. L-lactate dehydrogenase, and Pyruvate decarboxylase/indolepyruvate decarboxylase-like, PP-binding domain: A0A2C9U5A3, A0A2C9U9F3, A0A2C9UCK3, A0A2C9UNU7, A0A2C9W9T7, A0A2C9WAN2, A0A2C9WIP3
Glyoxylate and dicarboxylate metabolism: RbcL, A0A251IYP4, A0A251JRE2, A0A251JVK6, A0A251LSN4, A0A2C9U6N6, A0A2C9UGD6, A0A2C9UKW3, A0A2C9UNZ5, A0A2C9UPF4, A0A2C9UUM4, A0A2C9UUX4, A0A2C9UXD3, A0A2C9UXE6, A0A2C9VE34, A0A2C9VFV9, A0A2C9VM73, A0A2C9VT46, A0A2C9VT68, RBCS, A0A2C9W0M5, A0A2C9WJY9
FMN-dependent dehydrogenase, and Hydroxypyruvate reductase activity: A0A251JRE2, A0A251LSN4, A0A2C9U6N6, A0A2C9UGD6, A0A2C9UKW3, A0A2C9UPF4, A0A2C9UUM4, A0A2C9UUX4, A0A2C9UXE6, A0A2C9VT46, A0A2C9VT68, A0A2C9W0M5, A0A2C9WJY9
Isocitrate lyase, and Oxidative photosynthetic carbon pathway: A0A251LSN4, A0A2C9U6N6, A0A2C9UGD6, A0A2C9UKW3, A0A2C9UPF4, A0A2C9UUM4, A0A2C9UUX4, A0A2C9W0M5
Phosphoglycolate phosphatase activity, and Ribulose bisphosphate carboxylase, small subunit: RbcL, A0A251JVK6, A0A2C9VFV9, A0A2C9VM73, RBCS
Purine metabolism: ADK2, ADK1, A0A251IY90, A0A251JSL4, A0A251K3L8, A0A251KCE4, A0A251LDM1, A0A251LK46, A0A2C9U297, A0A2C9U670, A0A2C9U6U8, A0A2C9U8L8, A0A2C9UB86, A0A2C9UCM8, A0A2C9UE34, A0A2C9UHI7, A0A2C9UJ08, A0A2C9UK10, A0A2C9UK32, A0A2C9UK43, A0A2C9ULQ3, A0A2C9UN06, A0A2C9UZR1, A0A2C9V046, A0A2C9V382, A0A2C9V3J7, A0A2C9V4Q9, A0A2C9V9K5, A0A2C9V9M8, A0A2C9VC92, A0A2C9VCG0, A0A2C9VCH3, A0A2C9VCP1, A0A2C9VDH0, A0A2C9VHN7, A0A2C9VIT8, A0A2C9VLL2, A0A2C9VQ25, A0A2C9VQ66, A0A2C9VV21, A0A2C9VW79, A0A2C9VXF7, A0A2C9VXF8, A0A2C9W1K3, A0A2C9W2G7, A0A2C9W3L7, A0A2C9W468, A0A2C9W470, A0A2C9W5P3, A0A2C9W7Q3, A0A2C9W8U1, A0A2C9WBN7, A0A2C9WH08, A0A2C9WIB1, A0A2C9WK66, A0A2C9WMK2, A0A2C9WN90, A0A2C9WQH7
Purine nucleotide salvage, and GMP metabolic process: A0A251JSL4, A0A251K3L8, A0A251KCE4, A0A2C9U297, A0A2C9U8L8, A0A2C9UB86, A0A2C9UCM8, A0A2C9ULQ3, A0A2C9UZR1, A0A2C9V046, A0A2C9V382, A0A2C9V3J7, A0A2C9V9M8, A0A2C9VC92, A0A2C9VCG0, A0A2C9VDH0, A0A2C9VHN7, A0A2C9VLL2, A0A2C9VW79, A0A2C9VXF7, A0A2C9VXF8, A0A2C9W1K3, A0A2C9W3L7, A0A2C9W470, A0A2C9W5P3, A0A2C9W7Q3, A0A2C9W8U1, A0A2C9WBN7, A0A2C9WK66, A0A2C9WN90
GMP metabolic process, and GTP phosphohydrolase activity: A0A251K3L8, A0A2C9U297, A0A2C9UCM8, A0A2C9UZR1, A0A2C9V046, A0A2C9V3J7, A0A2C9VC92, A0A2C9VCG0, A0A2C9VDH0, A0A2C9VHN7, A0A2C9VXF7, A0A2C9VXF8, A0A2C9W1K3, A0A2C9W470, A0A2C9W5P3, A0A2C9W7Q3, A0A2C9W8U1, A0A2C9WBN7, A0A2C9WN90
GTP phosphohydrolase activity, and GMP biosynthesis: A0A251K3L8, A0A2C9V046, A0A2C9VC92, A0A2C9VCG0, A0A2C9VDH0, A0A2C9VHN7, A0A2C9VXF7, A0A2C9VXF8, A0A2C9W1K3, A0A2C9W5P3, A0A2C9W7Q3, A0A2C9WBN7, A0A2C9WN90
GTP phosphohydrolase activity: A0A2C9V046, A0A2C9VC92, A0A2C9VHN7, A0A2C9VXF8, A0A2C9WN90
Guanylate kinase, and GMP synthase: A0A251K3L8, A0A2C9VCG0, A0A2C9VDH0, A0A2C9VXF7, A0A2C9W1K3
Survival protein SurE, and Guanylate kinase: A0A2C9U297, A0A2C9UCM8, A0A2C9UZR1, A0A2C9W470, A0A2C9W8U1
Purine nucleotide salvage: A0A251JSL4, A0A251KCE4, A0A2C9U8L8, A0A2C9UB86, A0A2C9ULQ3, A0A2C9V382, A0A2C9V9M8, A0A2C9VLL2, A0A2C9VW79, A0A2C9W3L7, A0A2C9WK66
Purine nucleotide salvage: A0A2C9UB86, A0A2C9V9M8, A0A2C9VLL2, A0A2C9VW79, A0A2C9WK66
Mixed, incl. Adenylate kinase activity, and Nucleoside diphosphate kinase, active site: A0A251LDM1, A0A251LK46, A0A2C9U670, A0A2C9U6U8, A0A2C9UE34, A0A2C9UHI7, A0A2C9UJ08, A0A2C9UK10, A0A2C9UK32, A0A2C9UK43, A0A2C9UN06, A0A2C9V4Q9, A0A2C9V9K5, A0A2C9VCP1, A0A2C9VIT8, A0A2C9VQ25, A0A2C9VQ66, A0A2C9VV21, A0A2C9W2G7, A0A2C9W468, A0A2C9WH08, A0A2C9WIB1, A0A2C9WMK2, A0A2C9WQH7
Mixed, incl. Nucleoside diphosphate kinase, active site, and AAA domain: A0A251LDM1, A0A251LK46, A0A2C9U670, A0A2C9U6U8, A0A2C9UE34, A0A2C9UHI7, A0A2C9UK10, A0A2C9UK32, A0A2C9V4Q9, A0A2C9VIT8, A0A2C9VQ25, A0A2C9VV21, A0A2C9W2G7, A0A2C9W468, A0A2C9WH08, A0A2C9WIB1, A0A2C9WMK2, A0A2C9WQH7
Mixed, incl. Nucleoside diphosphate kinase, active site, and dTTP diphosphatase activity: A0A251LDM1, A0A251LK46, A0A2C9U670, A0A2C9UE34, A0A2C9UHI7, A0A2C9UK32, A0A2C9VQ25, A0A2C9VV21, A0A2C9W468, A0A2C9WH08, A0A2C9WIB1, A0A2C9WMK2, A0A2C9WQH7
Nucleoside diphosphate kinase, active site, and dTTP diphosphatase activity: A0A251LDM1, A0A2C9UE34, A0A2C9UK32, A0A2C9W468, A0A2C9WIB1
Nucleoside diphosphate kinase, active site, and AAA domain: A0A2C9UHI7, A0A2C9VQ25, A0A2C9VV21, A0A2C9WH08, A0A2C9WMK2
Pyrimidine nucleotide biosynthetic process, and Pyrimidine nucleoside metabolic process: MANES_S070500, A0A251KKQ1, A0A251KLH8, A0A251KN45, A0A251KTV4, A0A251L812, A0A2C9TZZ7, A0A2C9U0M5, A0A2C9UGN0, A0A2C9UH73, A0A2C9UKA8, A0A2C9ULZ7, A0A2C9UMD5, A0A2C9UMJ6, A0A2C9UQI8, A0A2C9UWQ5, A0A2C9UZN7, A0A2C9V836, A0A2C9VJV0, A0A2C9VRR4, A0A2C9VS08, A0A2C9VSH9, A0A2C9VTC5, A0A2C9VTC8, A0A2C9VVB5, A0A2C9VY57, A0A2C9W2M5, A0A2C9WDC0, A0A2C9WI90, A0A2C9WJ89, A0A2C9WN76, A0A2C9WN80, A0A2C9WQM4, A0A2C9WQX0
Deoxyribonucleoside monophosphate biosynthetic process, and Pyrimidine nucleoside triphosphate biosynthetic process: MANES_S070500, A0A251KKQ1, A0A251L812, A0A2C9TZZ7, A0A2C9U0M5, A0A2C9UMD5, A0A2C9UMJ6, A0A2C9UQI8, A0A2C9UZN7, A0A2C9VJV0, A0A2C9VRR4, A0A2C9VSH9, A0A2C9VTC5, A0A2C9VTC8, A0A2C9VY57, A0A2C9W2M5, A0A2C9WDC0, A0A2C9WI90, A0A2C9WJ89, A0A2C9WN76, A0A2C9WQM4, A0A2C9WQX0
2-deoxyribonucleotide biosynthetic process, and DNA synthesis: MANES_S070500, A0A2C9TZZ7, A0A2C9U0M5, A0A2C9UMD5, A0A2C9UMJ6, A0A2C9UQI8, A0A2C9UZN7, A0A2C9VRR4, A0A2C9VSH9, A0A2C9VTC5, A0A2C9VTC8, A0A2C9VY57, A0A2C9W2M5, A0A2C9WDC0, A0A2C9WI90, A0A2C9WN76
2-deoxyribonucleotide biosynthetic process, and DNA synthesis: MANES_S070500, A0A2C9TZZ7, A0A2C9U0M5, A0A2C9UMD5, A0A2C9UMJ6, A0A2C9UQI8, A0A2C9UZN7, A0A2C9VSH9, A0A2C9VY57, A0A2C9W2M5
Thymidylate synthase, and Thymidylate kinase: A0A2C9U0M5, A0A2C9UMJ6, A0A2C9UQI8, A0A2C9UZN7, A0A2C9W2M5
De novo CTP biosynthetic process, and UTP metabolic process: A0A251KKQ1, A0A251L812, A0A2C9VJV0, A0A2C9WJ89, A0A2C9WQM4, A0A2C9WQX0
Phosphoribulokinase / Uridine kinase family, and UDP metabolic process: A0A251KLH8, A0A251KN45, A0A251KTV4, A0A2C9UGN0, A0A2C9UH73, A0A2C9UKA8, A0A2C9ULZ7, A0A2C9UWQ5, A0A2C9V836, A0A2C9VS08, A0A2C9VVB5, A0A2C9WN80
Cytidine deamination, and Uridine kinase activity: A0A2C9UH73, A0A2C9UKA8, A0A2C9V836, A0A2C9VS08, A0A2C9WN80
UDP metabolic process, and UMP salvage: A0A251KLH8, A0A251KTV4, A0A2C9UGN0, A0A2C9ULZ7, A0A2C9UWQ5
MazG-like family, and Ribonucleoside-diphosphate reductase complex: A0A2C9U7K6, A0A2C9UCN8, A0A2C9UJE4, A0A2C9UKX1, A0A2C9UNU4, A0A2C9UTX6, A0A2C9UWM7, A0A2C9VQL4, A0A2C9W868, A0A2C9W8W8, A0A2C9WFM0, A0A2C9WGI6
MazG-like family: A0A2C9UCN8, A0A2C9UKX1, A0A2C9UNU4, A0A2C9UTX6, A0A2C9VQL4, A0A2C9W868
Ribonucleoside-diphosphate reductase complex, and Ribonucleotide reductase, small chain: A0A2C9U7K6, A0A2C9UJE4, A0A2C9UWM7, A0A2C9W8W8, A0A2C9WGI6
Mixed, incl. Fatty acid beta-oxidation, and Branched-chain amino acid catabolic process: MANES_S101500, MANES_S091300, MANES_S055500, A0A251JFU2, A0A251JRS1, A0A251JW74, A0A251K2N8, A0A2C9TZH2, A0A2C9U007, A0A2C9UAQ8, A0A2C9UB09, A0A2C9UC40, A0A2C9UCS7, A0A2C9UEZ2, A0A2C9UIN7, A0A2C9UMW9, A0A2C9UQM1, A0A2C9USE2, A0A2C9UU38, A0A2C9UVG1, A0A2C9UW78, A0A2C9UWG0, A0A2C9V1L7, A0A2C9V2E2, A0A2C9V2Q2, A0A2C9V2R8, A0A2C9VE78, A0A2C9VES1, A0A2C9VJJ4, A0A2C9VMC0, A0A2C9VN77, A0A2C9VNA9, A0A2C9VNG6, A0A2C9VU87, A0A2C9VUX2, A0A2C9VYL6, A0A2C9W2H1, A0A2C9W3U7, A0A2C9W4E0, A0A2C9W5Q9, A0A2C9W6B1, A0A2C9W7A7, A0A2C9W854, A0A2C9W979, A0A2C9W9A5, A0A2C9W9T3, A0A2C9WA07, A0A2C9WCR5, A0A2C9WDB9, A0A2C9WDN3, A0A2C9WEP7, A0A2C9WFR2, A0A2C9WGA9, A0A2C9WIZ0, A0A2C9WLB8, A0A2C9WLI3, A0A2C9WN12, A0A2C9WNB0, EG964
